Glycosphingolipid biosynthesis - globo series in Caenorhabditis briggsae
Subsystem of Path2Models BMID000000141088, a genome-scale metabolic model of Caenorhabditis briggsae. It holds 2 reactions and 2 genes.
The model assigns no subsystems; reactions are grouped by the KEGG pathway of their KEGG reaction, so a group may be only a fragment of its pathway. Arrows are two-way because the pipeline did not curate directions.

1. alpha-N-Acetyl-D-galactosaminide N-acetylgalactosaminohydrolase, EC 3.2.1.49
   H2O + N-acetyl-alpha-D-galactosaminyl-(1->3)-N-acetyl-beta-D-galactosaminyl-(1->3)-alpha-D-galactosyl-(1->4)-beta-D-galactosyl-(1->4)-beta-D-glucosyl-(1<->1)-ceramide ⇌ N-acetyl-D-galactosamine + N-acetyl-beta-D-galactosaminyl-(1->3)-alpha-D-galactosyl-(1->4)-beta-D-galactosyl-(1->4)-beta-D-glucosyl-(1<->1)-ceramide  (intracellular)
   Genes: CBG23373

2. Trihexosylceramide N-acetylhexosaminohydrolase, EC 3.2.1.52
   H2O + N-acetyl-beta-D-galactosaminyl-(1->3)-alpha-D-galactosyl-(1->4)-beta-D-galactosyl-(1->4)-beta-D-glucosyl-(1<->1)-ceramide ⇌ N-acetyl-D-galactosamine + alpha-D-galactosyl-(1->4)-beta-D-galactosyl-(1->4)-D-glucosyl-(1<->1)-ceramide  (intracellular)
   Genes: CBG14058

Genes: CBG23373, CBG14058